# Mycolicibacterium fortuitum subsp. fortuitum ATCC 6842

Carbohydrate-active enzymes of this genome, by CAZy family (locus or protein name [GenBank protein]).
Taxonomy ID: 144549
Lineage: cellular organisms; Bacteria; Bacillati; Actinomycetota; Actinomycetes; Mycobacteriales; Mycobacteriaceae; Mycolicibacterium; Mycolicibacterium fortuitum
Glycoside Hydrolases (GH) in 44 proteins; GlycosylTransferases (GT) in 49 proteins; Carbohydrate Esterases (CE) in 23 proteins; Carbohydrate-Binding Modules (CBM) in 8 proteins

GH1 (1): V2W38_30490 [WVV56424.1]
GH2 (1): V2W38_16260 [WVV53827.1]
GH3 (2): V2W38_12205 [WVV58652.1]; V2W38_01455 [WVV56696.1]
GH5 (2): V2W38_05145 [WVV57361.1]; V2W38_30080 [WVV59561.1]
GH6 (1): V2W38_02650 [WVV56900.1]
GH13 (5): V2W38_29470 (TreS) [WVV56237.1]; V2W38_16490 [WVV53870.1]; V2W38_14735 (TreY) [WVV59121.1]; V2W38_20050 [WVV54510.1]; V2W38_21410 [WVV54756.1]
GH15 (1): V2W38_19545 [WVV54419.1]
GH16 (2): V2W38_03320 [WVV59613.1]; V2W38_23825 [WVV55201.1]
GH19 (1): V2W38_00280 [WVV56484.1]
GH38 (1): V2W38_07060 [WVV57704.1]
GH57 (1): V2W38_11405 [WVV58503.1]
GH63 (1): V2W38_30400 [WVV56408.1]
GH65 (1): V2W38_08335 [WVV59273.1]
GH76 (1): V2W38_03845 [WVV57126.1]
GH77 (1): V2W38_16870 (MalQ) [WVV53938.1]
GH176 (1): V2W38_17965 [WVV54130.1]
GH178 (1): V2W38_29365 [WVV56218.1]
GH183 (5): V2W38_18850 [WVV54288.1]; V2W38_10435 [WVV58322.1]; V2W38_19030 [WVV54323.1]; V2W38_28070 [WVV59539.1]; V2W38_18990 [WVV54316.1]
GHnc (11): V2W38_19860 [WVV54476.1]; V2W38_05945 [WVV57504.1]; V2W38_30210 [WVV56374.1]; V2W38_22210 [WVV54895.1]; V2W38_20540 [WVV54599.1]; V2W38_30220 [WVV59564.1]; V2W38_19855 [WVV54475.1]; V2W38_24120 [WVV55253.1]; V2W38_05860 [WVV57490.1]; V2W38_18505 [WVV54225.1]; V2W38_15875 [WVV53755.1]
GT1 (6): V2W38_15125 [WVV59188.1]; V2W38_08805 [WVV58024.1]; V2W38_15090 [WVV59182.1]; V2W38_12915 [WVV58788.1]; V2W38_15100 [WVV59184.1]; V2W38_03755 [WVV57109.1]
GT2 (7): V2W38_28980 [WVV56146.1]; V2W38_27325 [WVV59532.1]; V2W38_21760 [WVV54817.1]; V2W38_17690 [WVV54079.1]; V2W38_07285 (MftF) [WVV57745.1]; V2W38_28810 [WVV56116.1]; V2W38_09455 [WVV58145.1]
GT4 (14): V2W38_17960 [WVV54129.1]; V2W38_11400 [WVV58502.1]; V2W38_26025 (MshA) [WVV55601.1]; V2W38_13540 [WVV58900.1]; V2W38_22285 (GlgA) [WVV54910.1]; V2W38_28135 [WVV55992.1]; V2W38_28125 [WVV55990.1]; V2W38_18365 (PimB) [WVV59413.1]; V2W38_16405 [WVV53854.1]; V2W38_29375 [WVV56220.1]; V2W38_28140 [WVV55993.1]; V2W38_01380 [WVV56684.1]; V2W38_28105 [WVV55986.1]; V2W38_25580 [WVV55523.1]
GT9 (1): V2W38_09215 [WVV59282.1]
GT20 (1): V2W38_05060 [WVV57347.1]
GT28 (1): V2W38_18230 (MurG) [WVV54175.1]
GT35 (1): V2W38_21405 [WVV54755.1]
GT39 (1): V2W38_24335 [WVV55293.1]
GT51 (3): V2W38_19095 (Pona2) [WVV54335.1]; V2W38_30325 [WVV59565.1]; V2W38_27685 (Pona2) [WVV55908.1]
GT53 (4): V2W38_28885 [WVV56129.1]; V2W38_28895 [WVV56131.1]; V2W38_28890 [WVV56130.1]; V2W38_06625 [WVV59249.1]
GT81 (1): V2W38_22305 [WVV59468.1]
GT83 (1): V2W38_17535 [WVV54052.1]
GT85 (1): V2W38_28880 [WVV56128.1]
GT87 (3): V2W38_18330 [WVV54194.1]; V2W38_22590 [WVV59472.1]; V2W38_29250 [WVV59552.1]
GT89 (1): V2W38_28965 (ZomB) [WVV59548.1]
GT119 (2): V2W38_00110 [WVV56452.1]; V2W38_18235 (FtsW) [WVV54176.1]
GT121 (1): V2W38_28120 [WVV55989.1]
CE1 (7): V2W38_25620 [WVV55529.1]; V2W38_29810 [WVV56302.1]; V2W38_28955 [WVV59547.1]; V2W38_16510 [WVV53872.1]; V2W38_28960 [WVV56143.1]; V2W38_10315 [WVV58302.1]; V2W38_02090 [WVV59597.1]
CE4 (2): V2W38_21990 [WVV54856.1]; V2W38_23070 [WVV55057.1]
CE5 (11): V2W38_28730 [WVV56101.1]; V2W38_07820 [WVV59262.1]; V2W38_07825 [WVV57846.1]; V2W38_30010 [WVV59559.1]; V2W38_25290 [WVV55466.1]; V2W38_19175 [WVV54349.1]; V2W38_05140 [WVV57360.1]; V2W38_07830 [WVV57847.1]; V2W38_06775 [WVV57653.1]; V2W38_23910 [WVV55217.1]; V2W38_10410 [WVV58318.1]
CE9 (1): V2W38_10510 (NagA) [WVV58336.1]
CE14 (2): V2W38_23165 (McA) [WVV55076.1]; V2W38_22500 (MshB) [WVV54950.1]
CBM2 (1): V2W38_15820 [WVV53745.1]
CBM48+GH13 (4): V2W38_14740 (GlgX) [WVV59122.1]; V2W38_21415 (GlgB) [WVV54757.1]; V2W38_14730 (TreZ) [WVV59120.1]; V2W38_29430 (GlgX) [WVV59553.1]
CBM50 (2): V2W38_03390 [WVV57038.1]; V2W38_16830 [WVV53931.1]
CBM50+CBM50+CBM50 (1): V2W38_15880 [WVV53756.1]